Oxidative phosphorylation - Latimeria chalumnae (coelacanth)
KEGG pathway lcm00190
Organism: Latimeria chalumnae (coelacanth) (Eukaryotes > Animals > Fishes > Coelacanthiformes)
Projected from a reference pathway through KEGG orthologs, so not all of it need apply to this organism.
Class: Metabolism > Energy metabolism

[Reactions]
- Succinate + Quinone => Fumarate + Hydroquinone. Quinone + Succinate <=> Hydroquinone + Fumarate (R02164, EC 1.3.5.1). Catalysed by succinate dehydrogenase (ubiquinone) flavoprotein subunit: SDHA (102348838); succinate dehydrogenase (ubiquinone) iron-sulfur subunit: RCC2 (102358325); succinate dehydrogenase (ubiquinone) cytochrome b560 subunit: SDHC (102357531); succinate dehydrogenase (ubiquinone) membrane anchor subunit: SDHDB (102347390).
- Ubiquinone + NADH + H+ => Ubiquinol + NAD+. Ubiquinone + NADH + H+ + 4 H+ <=> Ubiquinol + NAD+ + 4 H+ (R11945, EC 7.1.1.2). Catalysed by NADH-ubiquinone oxidoreductase chain 1: ND1 (808083); NADH-ubiquinone oxidoreductase chain 2: ND2 (808084); NADH-ubiquinone oxidoreductase chain 3: ND3 (808090); NADH-ubiquinone oxidoreductase chain 4: ND4 (808092); NADH-ubiquinone oxidoreductase chain 4L: ND4L (808091); NADH-ubiquinone oxidoreductase chain 5: ND5 (808093); NADH-ubiquinone oxidoreductase chain 6: ND6 (808094); NADH dehydrogenase (ubiquinone) Fe-S protein 1: NDUFS1 (102351503); NADH dehydrogenase (ubiquinone) Fe-S protein 2: NDUFS2 (102349663); NADH dehydrogenase (ubiquinone) Fe-S protein 3: NDUFS3 (102360862); NADH dehydrogenase (ubiquinone) Fe-S protein 7: NDUFS7 (102364627); NADH dehydrogenase (ubiquinone) Fe-S protein 8: NDUFS8A (102358875); NADH dehydrogenase (ubiquinone) flavoprotein 1: NDUFV1 (102360790); NADH dehydrogenase (ubiquinone) flavoprotein 2: NDUFV2 (102353054).
- Ubiquinone + Succinate <=> Ubiquinol + Fumarate (R13223, EC 1.3.5.1). Catalysed by succinate dehydrogenase (ubiquinone) flavoprotein subunit: SDHA; succinate dehydrogenase (ubiquinone) iron-sulfur subunit: RCC2.

[Other genes on the map]
- UQCRFS1 (102347045): ubiquinol-cytochrome c reductase iron-sulfur subunit [K00411; EC 7.1.1.8]
- CYTB (808082): cytochrome b [K00412]
- CYC1 (102358810): ubiquinol-cytochrome c reductase cytochrome c1 subunit [K00413]
- 102354929: cytochrome b-c1 complex subunit 1, mitochondrial [K00414]
- UQCRC2B (102366812): cytochrome b-c1 complex subunit 2, mitochondrial [K00415]
- UQCRH (102365732): ubiquinol-cytochrome c reductase subunit 6 [K00416]
- UQCRB (102367710): ubiquinol-cytochrome c reductase subunit 7 [K00417]
- UQCRQ (102351085): cytochrome b-c1 complex subunit 8-like [K00418]
- UQCR10 (102347786): ubiquinol-cytochrome c reductase subunit 9 [K00419]
- UQCR11 (102354581): ubiquinol-cytochrome c reductase subunit 10 [K00420]
- PPA2 (102347277): inorganic pyrophosphatase [K01507; EC 3.6.1.1]
- PPA1 (102366400): inorganic pyrophosphatase [K01507; EC 3.6.1.1]
- ATP4A (102352096): H+/K+-exchanging ATPase subunit alpha [K01542; EC 7.2.2.19]
- ATP4B (102355665): H+/K+-exchanging ATPase subunit beta [K01543; EC 7.2.2.19]
- ATP8 (808087): ATP synthase F0 subunit 8 [K02125]
- ATP6 (808088): ATP synthase F0 subunit 6 [K02126]
- ATP5PB (102355883): F-type H+-transporting ATPase subunit b [K02127]
- ATP5MC1 (102347056): F-type H+-transporting ATPase subunit c [K02128]
- ATP5MC2 (102353822): F-type H+-transporting ATPase subunit c [K02128]
- ATP5G3 (102365206): F-type H+-transporting ATPase subunit c [K02128]
- ATP5MF (102360208): F-type H+-transporting ATPase subunit f [K02130]
- ATP5PF (102353406): F-type H+-transporting ATPase subunit 6 [K02131]
- ATP5F1A (102361393): F-type H+-transporting ATPase subunit alpha [K02132]
- ATP5F1B (102354429): F-type H+-transporting ATPase subunit beta [K02133; EC 7.1.2.2]
- ATP5F1D (102364199): F-type H+-transporting ATPase subunit delta [K02134]
- ATP5F1E (102354770): F-type H+-transporting ATPase subunit epsilon [K02135]
- ATP5F1C (102346110): F-type H+-transporting ATPase subunit gamma [K02136]
- ATP5PO (102358402): F-type H+-transporting ATPase subunit O [K02137]
- ATP5PD (102358964): F-type H+-transporting ATPase subunit d [K02138]
- ATP5MG (102348865): F-type H+-transporting ATPase subunit g [K02140]
- ATP6V1H (102365235): V-type H+-transporting ATPase subunit H [K02144]
- ATP6V1AB (102350094): V-type H+-transporting ATPase subunit A [K02145; EC 7.1.2.2]
- 102351436: V-type H+-transporting ATPase subunit A [K02145; EC 7.1.2.2]
- ATP6V0D2 (102360152): V-type H+-transporting ATPase subunit d [K02146]
- ATP6V0D1 (102360362): V-type H+-transporting ATPase subunit d [K02146]
- ATP6V1B2 (102356745): ATPase H+ transporting V1 subunit B2 [K02147]
- ATP6V1B1 (102366641): ATPase H+ transporting V1 subunit B1 [K02147]
- ATP6V1C1A (102346082): V-type H+-transporting ATPase subunit C [K02148]
- ATP6V1C2 (102367654): V-type H+-transporting ATPase subunit C [K02148]
- ATP6V1D (102345290): V-type H+-transporting ATPase subunit D [K02149]
- ATP6V1E1 (102358474): V-type H+-transporting ATPase subunit E [K02150]
- ATP6V1F (102350675): V-type H+-transporting ATPase subunit F [K02151]
- ATP6V1G1 (102356521): V-type H+-transporting ATPase subunit G [K02152]
- ATP6V1G2 (102360730): V-type H+-transporting ATPase subunit G [K02152]
- ATP6V1G3 (102361586): V-type H+-transporting ATPase subunit G [K02152]
- ATP6V0E2 (102365509): V-type H+-transporting ATPase subunit e [K02153]
- ATP6V0E1 (102365556): V-type H+-transporting ATPase subunit e [K02153]
- ATP6V0A2B (102351124): ATPase H+ transporting V0 subunit a2 [K02154]
- 102352206: V-type proton ATPase 116 kDa subunit a isoform 2-like [K02154]
- 102354813: V-type proton ATPase 116 kDa subunit a isoform 1-like [K02154]
- ATP6V0A4 (102356894): ATPase H+ transporting V0 subunit a4 [K02154]
- ATP6V0A1 (102365079): ATPase H+ transporting V0 subunit a1 [K02154]
- ATP6V0C (102362250): V-type H+-transporting ATPase 16kDa proteolipid subunit [K02155]
- COX1 (808085): cytochrome c oxidase subunit I [K02256; EC 7.1.1.9]
- COX10 (102360192): protoheme IX farnesyltransferase, mitochondrial [K02257; EC 2.5.1.141]
- COX11 (102360834): cytochrome c oxidase assembly protein COX11, mitochondrial [K02258]
- COX15 (102358857): cytochrome c oxidase assembly protein COX15 homolog [K02259; EC 1.17.99.9]
- COX2 (808086): cytochrome c oxidase subunit II [K02261]
- COX3 (808089): cytochrome c oxidase subunit III [K02262]
- 102367119: cytochrome c oxidase subunit 5a [K02264]
- ZGC:86599 (102363922): cytochrome c oxidase subunit 5b [K02265]
- 102355183: cytochrome c oxidase subunit 6B1 [K02267]
- 102346907: cytochrome c oxidase subunit 7b [K02271]
- 102353572: cytochrome c oxidase subunit 7c [K02272]
- 106706246: cytochrome c oxidase subunit 8B, mitochondrial-like [K02273]
- 106707024: uncharacterized LOC106707024 [K02273]
- ATP6V0B (102351166): V-type H+-transporting ATPase 21kDa proteolipid subunit [K03661]
- ATP6AP1A (102350146): V-type H+-transporting ATPase S1 subunit [K03662]
- 102358523: V-type H+-transporting ATPase S1 subunit [K03662]
- NDUFS4 (102353812): NADH dehydrogenase (ubiquinone) Fe-S protein 4 [K03937]
- NDUFS5 (102353535): NADH dehydrogenase (ubiquinone) Fe-S protein 5 [K03938]
- NDUFS6 (102351924): NADH dehydrogenase (ubiquinone) Fe-S protein 6 [K03939]
- NDUFV3 (102366986): NADH dehydrogenase (ubiquinone) flavoprotein 3 [K03944]
- NDUFA1 (102366199): NADH dehydrogenase (ubiquinone) 1 alpha subcomplex subunit 1 [K03945]
- NDUFA2 (102355151): NADH dehydrogenase (ubiquinone) 1 alpha subcomplex subunit 2 [K03946]
- NDUFA3 (102359429): NADH dehydrogenase (ubiquinone) 1 alpha subcomplex subunit 3 [K03947]
- NDUFA4L2 (102354812): NADH dehydrogenase (ubiquinone) 1 alpha subcomplex subunit 4 [K03948]
- COXFA4A (102364687): NADH dehydrogenase (ubiquinone) 1 alpha subcomplex subunit 4 [K03948]
- NDUFA5 (102362697): NADH dehydrogenase (ubiquinone) 1 alpha subcomplex subunit 5 [K03949]
- NDUFA6 (102357949): NADH dehydrogenase (ubiquinone) 1 alpha subcomplex subunit 6 [K03950]
- NDUFA7 (102365108): NADH dehydrogenase (ubiquinone) 1 alpha subcomplex subunit 7 [K03951]
- NDUFA8 (102346752): NADH dehydrogenase (ubiquinone) 1 alpha subcomplex subunit 8 [K03952]
- NDUFA9A (102356550): NADH dehydrogenase (ubiquinone) 1 alpha subcomplex subunit 9 [K03953]
- NDUFA10 (102357619): NADH dehydrogenase (ubiquinone) 1 alpha subcomplex subunit 10 [K03954]
- NDUFAB1B (102349017): NADH dehydrogenase (ubiquinone) 1 alpha/beta subcomplex 1, acyl-carrier protein [K03955]
- NDUFA11 (106702477): NADH dehydrogenase (ubiquinone) 1 alpha subcomplex subunit 11 [K03956]
- NDUFB1 (102349223): NADH dehydrogenase (ubiquinone) 1 beta subcomplex subunit 1 [K03957]
- NDUFB2 (102364731): NADH dehydrogenase (ubiquinone) 1 beta subcomplex subunit 2 [K03958]
- NDUFB3 (102358153): NADH dehydrogenase (ubiquinone) 1 beta subcomplex subunit 3 [K03959]
- NDUFB4 (102351491): NADH dehydrogenase (ubiquinone) 1 beta subcomplex subunit 4 [K03960]
- NDUFB5 (102350426): NADH dehydrogenase (ubiquinone) 1 beta subcomplex subunit 5 [K03961]
- NDUFB6 (102362446): NADH dehydrogenase (ubiquinone) 1 beta subcomplex subunit 6 [K03962]
- NDUFB7 (102354304): NADH dehydrogenase (ubiquinone) 1 beta subcomplex subunit 7 [K03963]
- NDUFB8 (102347230): NADH dehydrogenase (ubiquinone) 1 beta subcomplex subunit 8 [K03964]
- NDUFB9 (102347565): NADH dehydrogenase (ubiquinone) 1 beta subcomplex subunit 9 [K03965]
- NDUFB10 (102367151): NADH dehydrogenase (ubiquinone) 1 beta subcomplex subunit 10 [K03966]
- NDUFC1 (102346816): NADH dehydrogenase (ubiquinone) 1 subunit C1 [K03967]
- NDUFC2 (102362200): NADH dehydrogenase (ubiquinone) 1 subunit C2 [K03968]
- 102345199: cytochrome c [K08738]
- 102363280: cytochrome c [K08738]
- NDUFB11 (102361495): NADH dehydrogenase (ubiquinone) 1 beta subcomplex subunit 11 [K11351]
- NDUFA12 (102357725): NADH dehydrogenase (ubiquinone) 1 alpha subcomplex subunit 12 [K11352]
- NDUFA13 (102358877): NADH dehydrogenase (ubiquinone) 1 alpha subcomplex subunit 13 [K11353]
- LHPP (102358141): phospholysine phosphohistidine inorganic pyrophosphate phosphatase [K11725; EC 3.6.1.1, 3.1.3.-]

[Modules complete in this genome]
- NADH:ubiquinone oxidoreductase, mitochondria (M00142)
- NADH dehydrogenase (ubiquinone) Fe-S protein/flavoprotein complex, mitochondria (M00143)
- NADH dehydrogenase (ubiquinone) 1 alpha subcomplex (M00146)
- NADH dehydrogenase (ubiquinone) 1 beta subcomplex (M00147)
- Succinate dehydrogenase (ubiquinone) (M00148)
- Cytochrome bc1 complex respiratory unit (M00151)
- Cytochrome bc1 complex (M00152)
- V-type ATPase, eukaryotes (M00160)
